# Photosynthesis > photophosphorylation > ATP synthase complex > peripheral CF1 subcomplex > subunit epsilon

Organism: Cyanidioschyzon merolae
Source: MapMan bin assignment (Mercator4 X4, Ensembl Plants 39)

Genes assigned to this bin (1):
- atpE (ATP synthase epsilon chain)

Identifier: 1.1.9.2.5
Parent bin: Photosynthesis > photophosphorylation > ATP synthase complex > peripheral CF1 subcomplex
